Prephenate biosynthesis in Uncinocarpus reesii 1704

Class: Metabolic intermediate biosynthesis. Proteins placed by automatic annotation (unreviewed entries).

Sub-pathway: prephenate from chorismate
Step 1 of 1: chorismate mutase (EC 5.4.99.5). Genes: UREG_04673 (C4JQB9)
  chorismate = prephenate [RHEA:13897]
